Organism: Kushneria avicenniae. Proteins placed by automatic annotation (unreviewed entries).

Sub-pathway: CoA from (R)-pantothenate
Step 1 of 5: pantothenate kinase (EC 2.7.1.33). Genes: coaX (SAMN05421848_0679, A0A1I1HGB4)
  (R)-pantothenate + ATP = (R)-4'-phosphopantothenate + ADP + H(+) [RHEA:16373]
Step 3 of 5: phosphopantothenoylcysteine decarboxylase (EC 4.1.1.36); phosphopantothenate--cysteine ligase (CTP) (EC 6.3.2.5). Genes: coaBC (SAMN05421848_0848, A0A1I1HUR5)
  N-[(R)-4-phosphopantothenoyl]-L-cysteine + H(+) = (R)-4'-phosphopantetheine + CO2 [RHEA:16793]
  (R)-4'-phosphopantothenate + L-cysteine + CTP = N-[(R)-4-phosphopantothenoyl]-L-cysteine + CMP + diphosphate + H(+) [RHEA:19397]
Step 4 of 5: pantetheine-phosphate adenylyltransferase (EC 2.7.7.3). Genes: coaD (SAMN05421848_2686, A0A1I1LSU9)
  (R)-4'-phosphopantetheine + ATP + H(+) = 3'-dephospho-CoA + diphosphate [RHEA:19801]
Step 5 of 5: dephospho-CoA kinase (EC 2.7.1.24). Genes: coaE (SAMN05421848_2792, A0A1I1M512)
  3'-dephospho-CoA + ATP = ADP + CoA + H(+) [RHEA:18245]

Pathway: coenzyme A biosynthesis (cofactor biosynthesis) in Kushneria avicenniae.
